DNA replication in Polymorphum gilvum SL003B-26A1

Class: Genetic information processing. Proteins placed by automatic annotation (unreviewed entries).

Member: ribonucleoside-diphosphate reductase (EC 1.17.4.1). Genes: nrdF (SL003B_1448, F2J369)
  a 2'-deoxyribonucleoside 5'-diphosphate + [thioredoxin]-disulfide + H2O = a ribonucleoside 5'-diphosphate + [thioredoxin]-dithiol [RHEA:23252]
